MapMan bin: Multi-process regulation > UPR (Unfolded Protein Response) signalling > S1P/S2P-bZIP17/28 pathway
Species: Oryza brachyantha
Database: MapMan bin assignment (PLAZA 5.0)
Identifier: 27.11.2
Parent bin: Multi-process regulation > UPR (Unfolded Protein Response) signalling
Child terms with annotated genes: Multi-process regulation > UPR (Unfolded Protein Response) signalling > S1P/S2P-bZIP17/28 pathway > transcription factor protease (S1P) (1); Multi-process regulation > UPR (Unfolded Protein Response) signalling > S1P/S2P-bZIP17/28 pathway > transcription factor protease (S2P) (1); Multi-process regulation > UPR (Unfolded Protein Response) signalling > S1P/S2P-bZIP17/28 pathway > transcription factor (bZIP17/28) (2); Multi-process regulation > UPR (Unfolded Protein Response) signalling > S1P/S2P-bZIP17/28 pathway > regulatory co-chaperone (BAG7) (1)

Multi-process regulation > UPR (Unfolded Protein Response) signalling > S1P/S2P-bZIP17/28 pathway > transcription factor protease (S1P) (1):
OB06G13940

Multi-process regulation > UPR (Unfolded Protein Response) signalling > S1P/S2P-bZIP17/28 pathway > transcription factor protease (S2P) (1):
- OB01G34120

Multi-process regulation > UPR (Unfolded Protein Response) signalling > S1P/S2P-bZIP17/28 pathway > transcription factor (bZIP17/28) (2):
OB05G24300 LOC102711993

Multi-process regulation > UPR (Unfolded Protein Response) signalling > S1P/S2P-bZIP17/28 pathway > regulatory co-chaperone (BAG7) (1):
- LOC102722276 (BAG family molecular chaperone regulator 7)
